Solute transport > primary active transport > ABC superfamily > ABC1 family > subfamily ABCB transporter
Lactuca sativa, MapMan bin assignment (PLAZA 5.0)

Identifier: 24.1.3.1.1
Parent bin: Solute transport > primary active transport > ABC superfamily > ABC1 family

Genes assigned to this bin (28):
Lsat_1_v5_gn_0_6901, Lsat_1_v5_gn_0_9640, Lsat_1_v5_gn_1_28620, Lsat_1_v5_gn_1_37740, Lsat_1_v5_gn_1_52361, Lsat_1_v5_gn_2_107041, Lsat_1_v5_gn_2_115960, Lsat_1_v5_gn_2_89101, Lsat_1_v5_gn_2_90660, Lsat_1_v5_gn_2_90700, Lsat_1_v5_gn_2_9080, Lsat_1_v5_gn_3_18820, Lsat_1_v5_gn_4_178061, Lsat_1_v5_gn_4_78421, Lsat_1_v5_gn_4_91260, Lsat_1_v5_gn_5_165121, Lsat_1_v5_gn_5_176940, Lsat_1_v5_gn_6_69660, Lsat_1_v5_gn_6_69720, Lsat_1_v5_gn_7_40461, Lsat_1_v5_gn_8_152201, Lsat_1_v5_gn_8_153641, Lsat_1_v5_gn_8_16161, Lsat_1_v5_gn_8_42700, Lsat_1_v5_gn_8_78681,
Lsat_1_v5_gn_9_15441, Lsat_1_v5_gn_9_53861, Lsat_1_v5_gn_9_6621
